Glycine, serine and threonine metabolism - Natrinema pallidum
KEGG pathway npl00260
Organism: Natrinema pallidum (Prokaryotes > Archaea > Methanobacteriota > Natrinema)
Genes are placed on KEGG's reference pathway by orthology. The organism may not use every step.
Class: Metabolism > Amino acid metabolism

Threonine biosynthesis, aspartate => homoserine => threonine (module M00018, complete in this genome)
(1) L-Aspartate => 4-Phospho-L-aspartate. ATP + L-Aspartate <=> ADP + 4-Phospho-L-aspartate (R00480, EC 2.7.2.4). Catalysed by aspartate kinase: FGF80_00030.
(2) 4-Phospho-L-aspartate => L-Aspartate 4-semialdehyde. L-Aspartate 4-semialdehyde + Orthophosphate + NADP+ <=> 4-Phospho-L-aspartate + NADPH + H+ (R02291, EC 1.2.1.11). Catalysed by aspartate-semialdehyde dehydrogenase: asd (FGF80_01690).
(3) L-Aspartate 4-semialdehyde <=> L-Homoserine. L-Homoserine + NAD+ <=> L-Aspartate 4-semialdehyde + NADH + H+ (R01773, EC 1.1.1.3). Catalysed by homoserine dehydrogenase: FGF80_07350. Alternatively: L-Homoserine + NADP+ <=> L-Aspartate 4-semialdehyde + NADPH + H+ (R01775, EC 1.1.1.3). Catalysed by homoserine dehydrogenase: FGF80_07350.
(4) L-Homoserine => O-Phospho-L-homoserine. ATP + L-Homoserine <=> ADP + O-Phospho-L-homoserine (R01771, EC 2.7.1.39). Catalysed by homoserine kinase: FGF80_07640.
(5) O-Phospho-L-homoserine => L-Threonine. O-Phospho-L-homoserine + H2O <=> L-Threonine + Orthophosphate (R01466, EC 4.2.3.1). Catalysed by threonine synthase: FGF80_05975, FGF80_16395, FGF80_06830.

Glycine cleavage system (module M00621, complete in this genome)
(1) Glycine + Lipoylprotein <=> [Protein]-S8-aminomethyldihydrolipoyllysine + CO2 (R03425, EC 1.4.4.2). Catalysed by glycine cleavage system P protein (glycine dehydrogenase) subunit 1: FGF80_02770; glycine cleavage system P protein (glycine dehydrogenase) subunit 2: FGF80_02775.
(2) [Protein]-S8-aminomethyldihydrolipoyllysine + Tetrahydrofolate <=> Dihydrolipoylprotein + 5,10-Methylenetetrahydrofolate + Ammonia (R04125, EC 2.1.2.10). Catalysed by glycine cleavage system T protein (aminomethyltransferase): FGF80_09340, gcvT (FGF80_02700).
(3) Dihydrolipoylprotein => Lipoylprotein. Dihydrolipoylprotein + NAD+ <=> Lipoylprotein + NADH + H+ (R03815, EC 1.8.1.4). Catalysed by dihydrolipoyl dehydrogenase: lpdA (FGF80_01580).
(4) From the substrate of step 2: Glycine + Tetrahydrofolate => Ammonia + 5,10-Methylenetetrahydrofolate. Glycine + Tetrahydrofolate + NAD+ <=> 5,10-Methylenetetrahydrofolate + Ammonia + CO2 + NADH + H+ (R01221, EC 1.4.1.27). Catalysed by glycine cleavage system P protein (glycine dehydrogenase) subunit 1: FGF80_02770; glycine cleavage system P protein (glycine dehydrogenase) subunit 2: FGF80_02775; dihydrolipoyl dehydrogenase: lpdA; glycine cleavage system T protein (aminomethyltransferase): FGF80_09340, gcvT; glycine cleavage system H protein: gcvH (FGF80_02695).

Serine biosynthesis, glycerate-3P => serine (module M00020, partly present)
(1) 3-Phospho-D-glycerate <=> 3-Phosphonooxypyruvate. 3-Phospho-D-glycerate + NAD+ <=> 3-Phosphonooxypyruvate + NADH + H+ (R01513, EC 1.1.1.95). Catalysed by D-3-phosphoglycerate dehydrogenase / 2-oxoglutarate reductase: FGF80_00420.
(2) 3-Phosphonooxypyruvate <=> O-Phospho-L-serine. Reaction R04173. No gene is listed for this step.
(3) O-Phospho-L-serine => L-Serine. O-Phospho-L-serine + H2O <=> L-Serine + Orthophosphate (R00582, EC 3.1.3.3). Catalysed by phosphoserine phosphatase: serB (FGF80_00440).

Further reactions
L-Aspartate 4-semialdehyde => L-2,4-Diaminobutanoate. L-Glutamate + L-Aspartate 4-semialdehyde <=> 2-Oxoglutarate + L-2,4-Diaminobutanoate (R06977, EC 2.6.1.76). Catalysed by diaminobutyrate-2-oxoglutarate transaminase: FGF80_16875.
Glycine <=> L-Serine. 5,10-Methylenetetrahydrofolate + Glycine + H2O <=> Tetrahydrofolate + L-Serine (R00945, EC 2.1.2.1). Catalysed by glycine hydroxymethyltransferase: FGF80_11400.
L-Serine => Pyruvate. L-Serine <=> Pyruvate + Ammonia (R00220, EC 4.3.1.19). Catalysed by threonine dehydratase: FGF80_06940.
L-Cystathionine <=> L-Cysteine. L-Cystathionine + H2O <=> L-Cysteine + Ammonia + 2-Oxobutanoate (R01001, EC 4.4.1.1). Catalysed by cystathionine gamma-lyase: FGF80_03375.
L-2,4-Diaminobutanoate => 1,3-Diaminopropane. L-2,4-Diaminobutanoate <=> 1,3-Diaminopropane + CO2 (R07650, EC 4.1.1.86). Catalysed by L-2,4-diaminobutyrate decarboxylase: FGF80_16870.
Glycine <=> Glyoxylate. Glycine + 2-Oxoglutarate <=> Glyoxylate + L-Glutamate (R00372, EC 2.6.1.44). Catalysed by alanine-glyoxylate transaminase / serine-glyoxylate transaminase / serine-pyruvate transaminase: FGF80_09750.
L-Threonine => 2-Oxobutanoate. L-Threonine <=> 2-Oxobutanoate + Ammonia (R00996, EC 4.3.1.19). Catalysed by threonine dehydratase: FGF80_06940.
L-Serine <=> Hydroxypyruvate. L-Serine + Pyruvate <=> Hydroxypyruvate + L-Alanine (R00585, EC 2.6.1.51). Catalysed by alanine-glyoxylate transaminase / serine-glyoxylate transaminase / serine-pyruvate transaminase: FGF80_09750.
L-Serine <=> Glycine. L-Serine + Glyoxylate <=> Hydroxypyruvate + Glycine (R00588, EC 2.6.1.45). Catalysed by alanine-glyoxylate transaminase / serine-glyoxylate transaminase / serine-pyruvate transaminase: FGF80_09750.
L-Serine => L-Tryptophan. L-Serine + Indoleglycerol phosphate <=> L-Tryptophan + D-Glyceraldehyde 3-phosphate + H2O (R02722, EC 4.2.1.20). Catalysed by tryptophan synthase alpha chain: FGF80_14885; tryptophan synthase beta chain: trpB (FGF80_14880), trpB (FGF80_08125).
D-Glycerate => 2-Phospho-D-glycerate. D-Glycerate + ATP <=> 2-Phospho-D-glycerate + ADP (R08572, EC 2.7.1.165). Catalysed by glycerate 2-kinase: FGF80_14715.
2-Phospho-D-glycerate <=> 3-Phospho-D-glycerate (R01518, EC 5.4.2.12). Catalysed by 2,3-bisphosphoglycerate-independent phosphoglycerate mutase: FGF80_14000.

Modules complete in this genome
Threonine biosynthesis, aspartate => homoserine => threonine (M00018)
Glycine cleavage system (M00621)
